Organism: Gluconobacter morbifer G707. Proteins placed by automatic annotation (unreviewed entries).

Sub-pathway: L-glutamate from L-proline
Step 2 of 2: L-glutamate gamma-semialdehyde dehydrogenase (EC 1.2.1.88); proline dehydrogenase (EC 1.5.5.2). Genes: GMO_16960 (G6XJW7), GMO_24810 (G6XL58)
  L-glutamate 5-semialdehyde + NAD(+) + H2O = L-glutamate + NADH + 2 H(+) [RHEA:30235]
  L-proline + a quinone = (S)-1-pyrroline-5-carboxylate + a quinol + H(+) [RHEA:23784]

Pathway: L-proline degradation into L-glutamate (amino-acid degradation) in Gluconobacter morbifer G707.
